Entner-Doudoroff pathway in Bremerella volcania Pan97

Genome GCF_007748115.1 (Planctomycetota); 1 of 1 orthologous groups present.

- Eda, 2-keto-3-deoxy-6-phosphogluconate aldolase (COG0800; EC 4.1.2.14): Pan97_RS06455 (WP_144971302.1, 215 aa)
